DUMP biosynthesis in Hoylesella oralis ATCC 33269

Class: Pyrimidine metabolism. Proteins placed by automatic annotation (unreviewed entries).

Sub-pathway: dUMP from dCTP (dUTP route)
Step 2 of 2: dUTP diphosphatase (EC 3.6.1.23). Genes: dut (HMPREF0663_10653, E7RNF3)
  dUTP + H2O = dUMP + diphosphate + H(+) [RHEA:10248]
